A KEGG organism pathway
Organism: Burkholderia mayonis (Prokaryotes > Bacteria > Betaproteobacteria > Burkholderia)
Genes are placed on KEGG's reference pathway by orthology. The organism may not use every step.

Reaction sequence 1 (genes listed for only part of it)
Step 1: Chorismate => 2-Amino-2-deoxyisochorismate. 2-Amino-2-deoxyisochorismate + L-Glutamate <=> Chorismate + L-Glutamine (R08956, EC 2.6.1.86). Catalysed by 2-amino-4-deoxychorismate synthase: WS70_27185.
Step 2: 2-Amino-2-deoxyisochorismate => (5S,6S)-6-Amino-5-hydroxycyclohexa-1,3-diene-1-carboxylate. 2-Amino-2-deoxyisochorismate + H2O <=> (5S,6S)-6-Amino-5-hydroxycyclohexa-1,3-diene-1-carboxylate + Pyruvate (R11463, EC 3.3.2.15). Catalysed by trans-2,3-dihydro-3-hydroxyanthranilic acid synthase: WS70_27180.
Step 3: (5S,6S)-6-Amino-5-hydroxycyclohexa-1,3-diene-1-carboxylate <=> (1R,6S)-6-Amino-5-oxocyclohex-2-ene-1-carboxylate (R09707, EC 5.3.3.17). Catalysed by trans-2,3-dihydro-3-hydroxyanthranilate isomerase: WS70_27190.
Step 4: (1R,6S)-6-Amino-5-oxocyclohex-2-ene-1-carboxylate => (1R,5aS,6R)-4a-Hydroxy-1,4,4a,5,5a,6,9,10a-octahydrophenazine-1,6-dicarboxylate. 2 (1R,6S)-6-Amino-5-oxocyclohex-2-ene-1-carboxylate <=> (1R,5aS,6R)-4a-Hydroxy-1,4,4a,5,5a,6,9,10a-octahydrophenazine-1,6-dicarboxylate + H2O (R11568). Catalysed by phenazine biosynthesis protein: WS70_27175.
Step 5: (1R,5aS,6R)-4a-Hydroxy-1,4,4a,5,5a,6,9,10a-octahydrophenazine-1,6-dicarboxylate => (1R,6R)-1,4,5,5a,6,9-Hexahydrophenazine-1,6-dicarboxylate. (1R,5aS,6R)-4a-Hydroxy-1,4,4a,5,5a,6,9,10a-octahydrophenazine-1,6-dicarboxylate <=> (1R,6R)-1,4,5,5a,6,9-Hexahydrophenazine-1,6-dicarboxylate + H2O (R11569). Catalysed by phenazine biosynthesis protein: WS70_27175.
Step 6: (1R,6R)-1,4,5,5a,6,9-Hexahydrophenazine-1,6-dicarboxylate => (1R,10aS)-1,4,10,10a-Tetrahydrophenazine-1-carboxylate. (1R,6R)-1,4,5,5a,6,9-Hexahydrophenazine-1,6-dicarboxylate + Oxygen <=> (1R,10aS)-1,4,10,10a-Tetrahydrophenazine-1-carboxylate + Hydrogen peroxide + CO2 (R11570). Non-enzymatic.
Step 7: (1R,10aS)-1,4,10,10a-Tetrahydrophenazine-1-carboxylate => (10aS)-10,10a-Dihydrophenazine-1-carboxylate. (1R,10aS)-1,4,10,10a-Tetrahydrophenazine-1-carboxylate + Oxygen <=> (10aS)-10,10a-Dihydrophenazine-1-carboxylate + Hydrogen peroxide (R11491, EC 1.10.3.16). Catalysed by dihydrophenazinedicarboxylate synthase: WS70_27195.
Step 8: (10aS)-10,10a-Dihydrophenazine-1-carboxylate <=> 5,10-Dihydrophenazine-1-carboxylate (R11576). Non-enzymatic.
Step 9: 5,10-Dihydrophenazine-1-carboxylate => Phenazine-1-carboxylate. 5,10-Dihydrophenazine-1-carboxylate + Oxygen <=> Phenazine-1-carboxylate + Hydrogen peroxide (R11577). Non-enzymatic.
Step 10: Phenazine-1-carboxylate => 5-Methylphenazine-1-carboxylate. Reaction R11533. No gene is listed for this step.
Step 11: 5-Methylphenazine-1-carboxylate => Pyocyanine. Reaction R11346. No gene is listed for this step.

Further reactions
  (2-Aminobenzoyl)acetyl-CoA => (2-Aminobenzoyl)acetate. (2-Aminobenzoyl)acetyl-CoA + H2O <=> (2-Aminobenzoyl)acetate + CoA (R11542, EC 3.1.2.32). Catalysed by 2-aminobenzoylacetyl-CoA thioesterase: WS70_19845.
  Chorismate => Anthranilate. Chorismate + L-Glutamine <=> Anthranilate + Pyruvate + L-Glutamate (R00986, EC 4.1.3.27). Catalysed by anthranilate synthase component I: WS70_02445; anthranilate synthase component II: WS70_02440.
  (1R,6R)-1,4,5,5a,6,9-Hexahydrophenazine-1,6-dicarboxylate => (1R,10aS)-1,4,10,10a-Tetrahydrophenazine-1,6-dicarboxylate. (1R,6R)-1,4,5,5a,6,9-Hexahydrophenazine-1,6-dicarboxylate + Oxygen <=> (1R,10aS)-1,4,10,10a-Tetrahydrophenazine-1,6-dicarboxylate + Hydrogen peroxide (R11489, EC 1.10.3.16). Catalysed by dihydrophenazinedicarboxylate synthase: WS70_27195.
  (1R,10aS)-1,4,10,10a-Tetrahydrophenazine-1,6-dicarboxylate => (5aS)-5,5a-Dihydrophenazine-1,6-dicarboxylate. (1R,10aS)-1,4,10,10a-Tetrahydrophenazine-1,6-dicarboxylate + Oxygen <=> (5aS)-5,5a-Dihydrophenazine-1,6-dicarboxylate + Hydrogen peroxide (R11490, EC 1.10.3.16). Catalysed by dihydrophenazinedicarboxylate synthase: WS70_27195.
  (1R)-1,4,5,10-Tetrahydrophenazine-1-carboxylate => 5,10-Dihydrophenazine-1-carboxylate. (1R)-1,4,5,10-Tetrahydrophenazine-1-carboxylate + Oxygen <=> 5,10-Dihydrophenazine-1-carboxylate + Hydrogen peroxide (R11492, EC 1.10.3.16). Catalysed by dihydrophenazinedicarboxylate synthase: WS70_27195.

This pathway is Phenazine biosynthesis - Burkholderia mayonis.
KEGG pathway buu00405
Class: Metabolism > Biosynthesis of other secondary metabolites
